Cell wall biosynthesis in Paeniclostridium sordellii DA108
Subsystem of AGORA2 Paeniclostridium sordellii DA108, a genome-scale metabolic model of Paeniclostridium sordellii DA108, version 2.01. It holds 37 reactions and 22 genes.
Reactions are grouped by the subsystem they have in other AGORA2 strains.

1. CDP-glycerol polyglycerophosphate glycerophosphotransferase
   N-Acetyl-beta-D-mannosaminyl-1,4-N-acetyl-D- glucosaminyldiphosphoundecaprenol + 45 CDPglycerol ⇌ 45 CMP + 45 H+ + Prenol-45n teichoic acid  (cytoplasm)
   MetaNetX MNXR28650

2. D-alanine-polyphosphoribitol ligase
   45 D-alanine + 45 ATP + Prenol-45n teichoic acid → 45 AMP + 45 H2O + 45 Diphosphate + Prenol-45n teichoic acid-alanine substituted  (cytoplasm)
   Genes: Paeniclostridium_sordellii_DA108__.RAST.CDS.2863 and Paeniclostridium_sordellii_DA108__.RAST.CDS.2861 and Paeniclostridium_sordellii_DA108__.RAST.CDS.2862 and Paeniclostridium_sordellii_DA108__.RAST.CDS.2859
   MetaNetX MNXR28649

3. Teichoic acid D-alanine substituted export
   Peptidoglycan polymer (n-1 subunits) + Prenol-45n teichoic acid-alanine substituted ⇌ glycerol teichoic acid (n=45), linked, D-ala substituted + Undecaprenyl phosphate  (cytoplasm)
   MetaNetX MNXR28654

4. UDP-N-acetylglucosamine:undecaprenylphosphate N-acetylglucosamine -1-phosphate transferase, EC 2.7.8.33
   UDP-N-acetyl-alpha-D-glucosamine(2-) + Undecaprenyl phosphate → UMP + Undecaprenyl diphospho N-acetyl-glucosamine  (cytoplasm)
   MetaNetX MNXR81467

5. Minor teichoic acid synthesis (n=30)
   H2O + 30 UDP-N-acetyl-D-galactosamine(2-) + 30 UDPglucose ⇌ minor teichoic acid (acetylgalactosamine glucose phosphate, n=30) + 30 UDP + 30 UMP  (cytoplasm)
   MetaNetX MNXR84311

6. teichuronic acid n=45 unlinked GalNAc-GlcA repeated
   45 UDP-N-acetyl-D-galactosamine(2-) + 45 UDP-D-glucuronate ⇌ 45 H+ + teichuronic acid (GlcA + GalNac, 45 repeating unit) + 45 UDP + 45 UMP  (cytoplasm)
   Genes: unknown gene and Paeniclostridium_sordellii_DA108__.RAST.CDS.2285 and unknown genes
   MetaNetX MNXR67395

7. phospho-N-acetylmuramoyl-pentapeptide-transferase (gamma-glutamate), EC 2.7.8.13
   UDP-N-acetylmuramoyl-L-alanyl-gamma-D-glutamyl-L-lysyl-D-alanyl-D-alanine + Undecaprenyl phosphate → Undecaprenyl-diphospho-N-acetylmuramoyl-L-alanyl-gamma-D-glutamyl-L-lysyl-D-alanyl-D-alanine + UMP  (cytoplasm)
   Genes: Paeniclostridium_sordellii_DA108__.RAST.CDS.2228
   MetaNetX MNXR55822

8. UDP-N-acetylglucosamine-N-acetylmuramyl-(pentapeptide)pyrophosphoryl-undecaprenol N-acetylglucosamine transferase, EC 2.4.1.227
   Undecaprenyl-diphospho-N-acetylmuramoyl-L-alanyl-gamma-D-glutamyl-L-lysyl-D-alanyl-D-alanine + UDP-N-acetyl-alpha-D-glucosamine(2-) → H+ + Undecaprenyl-diphospho-N-acetylmuramoyl-(N-acetylglucosamine)-L-alanyl-gamma-D-glutamyl-L-lysyl-D-alanyl-D-alanine + UDP  (cytoplasm)
   Genes: Paeniclostridium_sordellii_DA108__.RAST.CDS.2225
   MetaNetX MNXR55984

9. phospho-N-acetylmuramoyl-pentapeptide-transferase (meso-2,6-diaminopimelate), EC 2.7.8.13
   Undecaprenyl phosphate + UDP-N-acetylmuramoyl-L-alanyl-D-glutamyl-meso-2,6-diaminopimeloyl-D-alanyl-D-alanine → Undecaprenyl-diphospho-N-acetylmuramoyl-L-alanyl-D-glutamyl-meso-2,6-diaminopimeloyl-D-alanyl-D-alanine + UMP  (cytoplasm)
   Genes: Paeniclostridium_sordellii_DA108__.RAST.CDS.2228
   MetaNetX MNXR4101

10. UDP-N-acetylglucosamine-N-acetylmuramyl-(pentapeptide)pyrophosphoryl-undecaprenol N-acetylglucosamine transferase, EC 2.4.1.227
   UDP-N-acetyl-alpha-D-glucosamine(2-) + Undecaprenyl-diphospho-N-acetylmuramoyl-L-alanyl-D-glutamyl-meso-2,6-diaminopimeloyl-D-alanyl-D-alanine → H+ + Undecaprenyl-diphospho-N-acetylmuramoyl-(N-acetylglucosamine)-L-ala-D-glu-meso-2,6-diaminopimeloyl-D-ala-D-ala + UDP  (cytoplasm)
   Genes: Paeniclostridium_sordellii_DA108__.RAST.CDS.2225
   MetaNetX MNXR55985

11. Peptidoglycan subunit synthesis
   Peptidoglycan polymer (n-1 subunits) + H+ + Undecaprenyl-diphospho-N-acetylmuramoyl-(N-acetylglucosamine)-L-ala-D-glu-meso-2,6-diaminopimeloyl-D-ala-D-ala → Peptidoglycan polymer (n subunits) + CO2 + Undecaprenyl diphosphate  (cytoplasm)
   Genes: Paeniclostridium_sordellii_DA108__.RAST.CDS.436 or Paeniclostridium_sordellii_DA108__.RAST.CDS.2814 or Paeniclostridium_sordellii_DA108__.RAST.CDS.3188
   MetaNetX MNXR67415

12. undecaprenyl-diphosphatase, EC 3.6.1.27
   H2O + Undecaprenyl diphosphate → H+ + phosphate + Undecaprenyl phosphate  (cytoplasm)
   Genes: Paeniclostridium_sordellii_DA108__.RAST.CDS.1566
   MetaNetX MNXR55989

13. Teichoic acid glucose substituted export
   Peptidoglycan polymer (n-1 subunits) + Prenol-45n teichoic acid-glucose substituted ⇌ glycerol teichoic acid (n=45), linked, glucose substituted + Undecaprenyl phosphate  (cytoplasm)
   MetaNetX MNXR28653

14. Teichoic acid unsubstituted export
   Peptidoglycan polymer (n-1 subunits) + Prenol-45n teichoic acid ⇌ glycerol teichoic acid (n=45), linked, unsubstituted + Undecaprenyl phosphate  (cytoplasm)
   MetaNetX MNXR28652

15. Polyglycerol-phosphate alpha-glucosyltransferase
   Prenol-45n teichoic acid + 45 UDPglucose ⇌ 45 H+ + Prenol-45n teichoic acid-glucose substituted + 45 UDP  (cytoplasm)
   MetaNetX MNXR80491

16. glucosamine-1-phosphate N-acetyltransferase, EC 2.3.1.157
   Acetyl-CoA + D-Glucosamine 1-phosphate → N-Acetyl-D-glucosamine 1-phosphate + CoA + H+  (cytoplasm)
   Genes: Paeniclostridium_sordellii_DA108__.RAST.CDS.64 and Paeniclostridium_sordellii_DA108__.RAST.CDS.64
   MetaNetX MNXR2417

17. 3-hydroxybutyryl-CoA dehydrogenase, EC 1.1.1.157
   3-hydroxyadipyl-CoA + NAD+ → 2 H+ + NADH + 3-Oxoadipyl-CoA  (cytoplasm)

18. Hexadecanoyl(palmitoyl)-glycerol-3-phosphate O-acyltransferase
   Glycerol 3-phosphate + fa6coa,Iso-C16:0 CoA Isohexadecanoyl-CoA ⇌ 1-hexadecanoyl-sn-glycerol 3-phosphate + CoA  (cytoplasm)
   Genes: Paeniclostridium_sordellii_DA108__.RAST.CDS.2204 and Paeniclostridium_sordellii_DA108__.RAST.CDS.2151
   MetaNetX MNXR80496

19. phosphoglucosamine mutase, EC 5.4.2.10
   D-Glucosamine 1-phosphate ⇌ D-Glucosamine 6-phosphate  (cytoplasm)
   Genes: Paeniclostridium_sordellii_DA108__.RAST.CDS.3343
   MetaNetX MNXR4183

20. Stearoyl-glycerol-3-phosphate O-acyltransferase
   Glycerol 3-phosphate + Stearoyl-CoA (n-C18:0CoA) → 1-octadecanoyl-sn-glycerol 3-phosphate + CoA  (cytoplasm)
   Genes: Paeniclostridium_sordellii_DA108__.RAST.CDS.2151 and Paeniclostridium_sordellii_DA108__.RAST.CDS.2204
   MetaNetX MNXR92341

21. Tetradecanoyl-CoA(myristoyl)-glycerol-3-phosphate O-acyltransferase
   Glycerol 3-phosphate + Tetradecanoyl-CoA (n-C14:0CoA) ⇌ 1-tetradecanoyl-sn-glycerol 3-phosphate + CoA  (cytoplasm)
   Genes: Paeniclostridium_sordellii_DA108__.RAST.CDS.2204 and Paeniclostridium_sordellii_DA108__.RAST.CDS.2151
   MetaNetX MNXR28660

22. Myristoyl-lipoteichoic acid synthesis n=24 unlinked D-alanine substituted
   24 D-alanine + 24 ATP + Myristoyllipoteichoic acid (n=24), linked, unsubstituted → 24 AMP + 24 H2O + Myristoyllipoteichoic acid (n=24), linked, D-alanine substituted + 24 Diphosphate  (cytoplasm)
   Genes: Paeniclostridium_sordellii_DA108__.RAST.CDS.2859
   MetaNetX MNXR94336

23. Palmitoyl-lipoteichoic acid synthesis n=24 unlinked D-alanine substituted
   24 D-alanine + 24 ATP + Palmitoyllipoteichoic acid (n=24), linked, unsubstituted → 24 AMP + 24 H2O + Palmitoyllipoteichoic acid (n=24), linked, D-alanine substituted + 24 Diphosphate  (cytoplasm)
   Genes: Paeniclostridium_sordellii_DA108__.RAST.CDS.2859
   MetaNetX MNXR28773

24. Stearoyl-lipoteichoic acid synthesis n=24 unlinked D-alanine substituted
   24 D-alanine + 24 ATP + Stearoyllipoteichoic acid (n=24), linked, unsubstituted → 24 AMP + 24 H2O + 24 Diphosphate + Stearoyllipoteichoic acid (n=24), linked, D-alanine substituted  (cytoplasm)
   Genes: Paeniclostridium_sordellii_DA108__.RAST.CDS.2859
   MetaNetX MNXR28775

25. Anteisopentadecanoyl-lipoteichoic acid synthesis n=24 unlinked D-alanine substituted
   Anteisopentadecanoyllipoteichoic acid (n=24), linked, unsubstituted + 24 D-alanine + 24 ATP → Anteisopentadecanoyllipoteichoic acid (n=24), linked, D-alanine substituted + 24 AMP + 24 H2O + 24 Diphosphate  (cytoplasm)
   Genes: Paeniclostridium_sordellii_DA108__.RAST.CDS.2859
   MetaNetX MNXR80543

26. Anteisoheptadecanoyl-lipoteichoic acid synthesis n=24 unlinked D-alanine substituted
   Anteisoheptadecanoyllipoteichoic acid (n=24), linked, unsubstituted + 24 D-alanine + 24 ATP → Anteisoheptadecanoyllipoteichoic acid (n=24), linked, D-alanine substituted + 24 AMP + 24 H2O + 24 Diphosphate  (cytoplasm)
   Genes: Paeniclostridium_sordellii_DA108__.RAST.CDS.2859
   MetaNetX MNXR28777

27. Isotetradecanoyl-lipoteichoic acid synthesis n=24 unlinked D-alanine substituted
   24 D-alanine + 24 ATP + Isotetradecanoyllipoteichoic acid (n=24), linked, unsubstituted → 24 AMP + 24 H2O + Isotetradecanoyllipoteichoic acid (n=24), linked, D-alanine substituted + 24 Diphosphate  (cytoplasm)
   Genes: Paeniclostridium_sordellii_DA108__.RAST.CDS.2859
   MetaNetX MNXR28778

28. Isopentadecanoyl-lipoteichoic acid synthesis n=24 unlinked D-alanine substituted
   24 D-alanine + 24 ATP + Isopentadecanoyllipoteichoic acid (n=24), linked, unsubstituted → 24 AMP + 24 H2O + Isopentadecanoyllipoteichoic acid (n=24), linked, D-alanine substituted + 24 Diphosphate  (cytoplasm)
   Genes: Paeniclostridium_sordellii_DA108__.RAST.CDS.2859
   MetaNetX MNXR28779

29. Isohexadecanoyl-lipoteichoic acid synthesis n=24 unlinked D-alanine substituted
   24 D-alanine + 24 ATP + Isohexadecanoyllipoteichoic acid (n=24), linked, unsubstituted → 24 AMP + 24 H2O + Isohexadecanoyllipoteichoic acid (n=24), linked, D-alanine substituted + 24 Diphosphate  (cytoplasm)
   Genes: Paeniclostridium_sordellii_DA108__.RAST.CDS.2859
   MetaNetX MNXR28781

30. Isoheptadecanoyl-lipoteichoic acid synthesis n=24 unlinked D-alanine substituted
   24 D-alanine + 24 ATP + Isoheptadecanoyllipoteichoic acid (n=24), linked, unsubstituted → 24 AMP + 24 H2O + Isoheptadecanoyllipoteichoic acid (n=24), linked, D-alanine substituted + 24 Diphosphate  (cytoplasm)
   Genes: Paeniclostridium_sordellii_DA108__.RAST.CDS.2859
   MetaNetX MNXR28776

31. UDP-N-acetylenolpyruvoylglucosamine reductase, EC 1.1.1.158
   H+ + NADPH + UDP-N-acetyl-3-O-(1-carboxyvinyl)-D-glucosamine → NADP+ + UDP-N-acetylmuramate  (cytoplasm)
   Genes: Paeniclostridium_sordellii_DA108__.RAST.CDS.3051
   MetaNetX MNXR55988

32. UDP-N-acetylmuramoyl-L-alanine synthetase, EC 6.3.2.8
   L-alanine + ATP + UDP-N-acetylmuramate → ADP + H+ + phosphate + UDP-N-acetylmuramoyl-L-alanine  (cytoplasm)
   Genes: Paeniclostridium_sordellii_DA108__.RAST.CDS.67
   MetaNetX MNXR55986

33. UDP-N-acetylmuramoyl-L-alanyl-D-glutamate synthetase, EC 6.3.2.9
   ATP + D-Glutamate + UDP-N-acetylmuramoyl-L-alanine → ADP + H+ + phosphate + UDP-N-acetylmuramoyl-L-alanyl-D-glutamate  (cytoplasm)
   Genes: Paeniclostridium_sordellii_DA108__.RAST.CDS.2227
   MetaNetX MNXR5205

34. UDP-N-acetylmuramoyl-L-alanyl-D-glutamyl-meso-2,6-diaminopimelate synthetase, EC 6.3.2.13
   meso-2,6-Diaminoheptanedioate + ATP + UDP-N-acetylmuramoyl-L-alanyl-D-glutamate → ADP + H+ + phosphate + UDP-N-acetylmuramoyl-L-alanyl-D-gamma-glutamyl-meso-2,6-diaminopimelate  (cytoplasm)
   Genes: Paeniclostridium_sordellii_DA108__.RAST.CDS.2239
   MetaNetX MNXR5186

35. UDP-N-acetylmuramoyl-L-alanyl-D-glutamyl-meso-2,6-diaminopimeloyl-D-alanyl-D-alanine synthetase, EC 6.3.2.15
   D-Alanyl-D-alanine + ATP + UDP-N-acetylmuramoyl-L-alanyl-D-gamma-glutamyl-meso-2,6-diaminopimelate → ADP + H+ + phosphate + UDP-N-acetylmuramoyl-L-alanyl-D-glutamyl-meso-2,6-diaminopimeloyl-D-alanyl-D-alanine  (cytoplasm)
   MetaNetX MNXR5251

36. Undecaprenyl diphosphate synthase, EC 2.5.1.31
   Farnesyl diphosphate + 8 Isopentenyl diphosphate → 8 Diphosphate + Undecaprenyl diphosphate  (cytoplasm)
   Genes: Paeniclostridium_sordellii_DA108__.RAST.CDS.2272 or Paeniclostridium_sordellii_DA108__.RAST.CDS.2408
   MetaNetX MNXR55990

37. URFGTT, EC 2.1.1.-
   2-Octaprenyl-6-methoxy-1,4-benzoquinone + S-Adenosyl-L-methionine → 2-Octaprenyl-3-methyl-6-methoxy-1,4-benzoquinone + S-Adenosyl-L-homocysteine + H+  (cytoplasm)
   Genes: Paeniclostridium_sordellii_DA108__.RAST.CDS.2750
   MetaNetX MNXR56039